# IgSF CAM signaling - Salvelinus fontinalis (brook trout)
KEGG pathway sfon04517
Organism: Salvelinus fontinalis (brook trout) (Eukaryotes > Animals > Fishes > other Teleostei)
Derived from the reference map by orthology, which does not show that the pathway is active here.

Interactions and regulation (reference wiring, genes placed by orthology):
  Key: -> activation, -| inhibition, => induced expression, =| repressed expression, --- binding, -+- dissociation, ..> indirect effect, -/- lost interaction, ... state change.
  129865871 [ANK2] --- sptan1 group (sptan1, 129832363 [SPTBN1_4_5], 129858541 [SPTBN1_4_5], 129863624 [SPTAN])
  f11r.1/129862858 [F11R] --- f11r.1/129862858 [F11R]
  f11r.1/129862858 [F11R] -> 129825082 [AF6]; rapgef2b/129858248 [RAPGEF2]; prkci/129813587 [PRKCI]
  129836450 [NTN1]/129839873 [NTN1] --- 129819106 [DCC]
  129819106 [DCC] -> 129820226 [PTK2]/129830975 [PTK2]/129837645 [PTK2]; nck1b/129858927 [NCK1]; 129822237 [PAK1]/129832099 [PAK1]; plcg1/plcg2/129869523 [PLCG1]
  129820226 [PTK2]/129830975 [PTK2]/129837645 [PTK2] -> 129817552 [FYN] group (129817552 [FYN], 129825007 [FYN], 129815722 [SRC], 129829761 [SRC], 129840603 [SRC], 129860632 [SRC])
  plcg1/plcg2/129869523 [PLCG1] -> D-myo-Inositol 1,4,5-trisphosphate
  129822237 [PAK1]/129832099 [PAK1] -> cdc42/129849441 [CDC42]/129857228 [CDC42]; 129824715 [RAC1]
  nck1b/129858927 [NCK1] -> cdc42/129849441 [CDC42]/129857228 [CDC42]; 129824715 [RAC1]
  129836450 [NTN1]/129839873 [NTN1] --- the complex of unc5a/129814221 [UNC5] + 129819106 [DCC]
  the complex of unc5a/129814221 [UNC5] + 129819106 [DCC] -> ptpn11a group (ptpn11a, 129818734 [PTPN11], 129830189 [PTPN11], 129860452 [PTPN11])
  129815722 [SRC] group (129815722 [SRC], 129829761 [SRC], 129840603 [SRC], 129860632 [SRC]) -> the complex of unc5a/129814221 [UNC5] + 129819106 [DCC] (phosphorylation)
  129820226 [PTK2]/129830975 [PTK2]/129837645 [PTK2] -> the complex of unc5a/129814221 [UNC5] + 129819106 [DCC] (phosphorylation)
  129821377 [ITGB2] --- f11r.1/129862858 [F11R]
  jam2a --- jam2a
  jam2a -> prkci/129813587 [PRKCI]
  129859823 [SLIT1]/129845469 [SLIT2] --- 129821933 [ROBO1]
  129821933 [ROBO1] -> 129818450 [ABL1]/129863583 [ABL1]
  129821933 [ROBO1] -| akt2 group (akt2, akt3a, 129811608 [AKT], 129812717 [AKT], 129817386 [AKT], 129825194 [AKT], 129831775 [AKT], 129838414 [AKT], 129839573 [AKT], 129863537 [AKT], 129868686 [AKT])
  129818450 [ABL1]/129863583 [ABL1] -| ctnnb1 (phosphorylation)
  akt2 group -| gsk3ba group (gsk3ba, 129821592 [GSK3B], 129840707 [GSK3B], 129859541 [GSK3B]) (phosphorylation)
  gsk3ba group -| ctnnb1 (phosphorylation)
  129868045 [ROBO3] -> 129821933 [ROBO1]
  igsf5a/igsf5b --- igsf5a/igsf5b
  igsf5a/igsf5b -> magi1b
  129857294 [NPHS1] -> nck1b/129858927 [NCK1]
  nck1b/129858927 [NCK1] -> 129822044 [PAK4] group (129822044 [PAK4], 129832218 [PAK4], 129811593 [PAK6], 129812731 [PAK6], 129817729 [PAK6], 129822237 [PAK1], 129832099 [PAK1], 129810610 [PAK2], 129855240 [PAK2], 129859766 [PAK2], 129859801 [PAK2], 129863334 [PAK3], 129868957 [PAK3], 129817201 [PAK5], 129825351 [PAK5])
  129868043 [ESAM] --- 129868043 [ESAM]
  129868043 [ESAM] -> magi1b
  129822121 [ASAM] --- 129822121 [ASAM]
  129845469 [SLIT2] --- 129821933 [ROBO1]
  129821933 [ROBO1] -> unc5a/129814221 [UNC5]; cdc42/129849441 [CDC42]/129857228 [CDC42]; 129815324 [PXN]
  unc5a/129814221 [UNC5] -| kdr
  129815324 [PXN] -| 129812931 [ARF6]
  129812931 [ARF6] -> 129824715 [RAC1]
  cdc42/129849441 [CDC42]/129857228 [CDC42] -> baiap2b/129828634 [BAIAP2]
  slit3 --- 129821933 [ROBO1]
  ptprfa group (ptprfa, ptprsa, 129835195 [PTPRD], 129842588 [PTPRD], 129866077 [PTPRD], 129813543 [PTPRF], 129811066 [PTPRS], 129813934 [PTPRS], 129824322 [PTPRS]) --- ptprfa group
  ptprfa group -> ppfia4/129860378 [PPFIA]; caska group (caska, 129820868 [CASK], 129844796 [CASK], 129845641 [CASK]); 129820105 [TRIO] group (129820105 [TRIO], 129830927 [TRIO], 129837732 [TRIO], 129857579 [TRIO])
  ppfia4/129860378 [PPFIA] -> 129835904 [RIMS1]
  129820105 [TRIO] group -> 129824715 [RAC1]
  lrrc4ca/129844736 [LRRC4C]/129851033 [LRRC4C] --- ptprfa/129813543 [PTPRF]
  129857294 [NPHS1] --- 129857294 [NPHS1]
  129857294 [NPHS1] -> cd2ap/129825176 [CD2AP]; prkci/129813587 [PRKCI]
  cd2ap/129825176 [CD2AP] -> nphs2 (indirect effect)
  nphs2 -> trpc6a
  ntrk3a/129867202 [NTRK3] --- ptprsa group (ptprsa, 129811066 [PTPRS], 129813934 [PTPRS], 129824322 [PTPRS])
  ptprsa group -> ctnnb1 (dephosphorylation)
  ctnnb1 --- 129854331 [CDH1]
  slitrk2/129859649 [SLITRK1]/129857848 [SLITRK2] --- ptprsa group
  129832484 [IL1RAP] --- 129835195 [PTPRD]/129842588 [PTPRD]/129866077 [PTPRD]
  129835195 [PTPRD]/129842588 [PTPRD]/129866077 [PTPRD] -> 129840413 [MTSS1] group (129840413 [MTSS1], 129854048 [MTSS1], 129856856 [MTSS1], 129862352 [MTSS1])
  nlgn3a group (nlgn3a, 129835253 [NLGN], 129840753 [NLGN], 129859578 [NLGN], 129868519 [NLGN], 129868859 [NLGN]) --- 129835195 [PTPRD]/129842588 [PTPRD]/129866077 [PTPRD]
  129813613 [MPZ] --- 129813613 [MPZ]
  129824715 [RAC1] -> 129820226 [PTK2]/129830975 [PTK2]/129837645 [PTK2]; 129815324 [PXN]; mylk2 group (mylk2, 129813716 [MYLK], 129816350 [MYLK], 129821341 [MYLK], 129824126 [MYLK], 129829771 [MYLK], 129832964 [MYLK], 129834336 [MYLK], 129854158 [MYLK], 129855130 [MYLK], 129855476 [MYLK]) (indirect effect)
  129824715 [RAC1] -> ezra group (ezra, ezrb, 129840652 [RDX], 129824826 [EZR])
  prkcab group (prkcab, 129839135 [PRKCA], 129839676 [PRKCB], 129844720 [PRKCB]) -> mapk13 group (mapk13, mapk11, mapk12a, 129814857 [P38], 129829594 [P38], 129829604 [P38], 129838214 [P38], 129838215 [P38], 129851481 [P38], 129860481 [P38], 129860492 [P38], 129862354 [P38], 129864985 [P38]); mapk10 group (mapk10, mapk9, 129819093 [JNK], 129829182 [JNK], 129835622 [JNK], 129836067 [JNK], 129853839 [JNK], 129857902 [JNK]); 129853034 [ERK] group (129853034 [ERK], 129855562 [ERK], 129855696 [ERK], 129868193 [ERK]) (indirect effect)
  slitrk3a group (slitrk3a, slitrk2, 129859649 [SLITRK1], 129840304 [SLITRK3], 129859744 [SLITRK3], 129857848 [SLITRK2]) --- 129835195 [PTPRD]/129842588 [PTPRD]/129866077 [PTPRD]
  nectin1b group (nectin1b, 129822579 [NECTIN3], 129868564 [NECTIN3], 129867927 [NECTIN1], 129835292 [NECTIN4]) --- nectin1b/129867927 [NECTIN1]
  nectin1b/129867927 [NECTIN1] -> 129825082 [AF6]
  129825082 [AF6] -> 129816431 [LMO7]; 129811116 [SSX2IP]/129824197 [SSX2IP]; cdc42/129849441 [CDC42]/129857228 [CDC42]
  cdc42/129849441 [CDC42]/129857228 [CDC42] -> 129852945 [IQGAP1] (indirect effect)
  sh2d1ab/129814580 [SH2D1A]/129815898 [SH2D1A] -> 129825007 [FYN] group (129817552 [FYN], 129825007 [FYN], 129811555 [LCK], 129812769 [LCK])
  129825007 [FYN] group -> 129838653 [PRKCQ]/129865195 [PRKCQ]; inpp5d/129869460 [SHIP1] (phosphorylation)
  inpp5d/129869460 [SHIP1] -> dok2 (indirect effect)
  dok2 -> 129826300 [RASA1]/129853133 [RASA1] (indirect effect)
  nectin1b group --- 129822579 [NECTIN3]/129868564 [NECTIN3]
  129822579 [NECTIN3]/129868564 [NECTIN3] -> 129825082 [AF6]
  129863389 [TIGIT] --- 129822579 [NECTIN3]/129868564 [NECTIN3]
  nectin1b/129867927 [NECTIN1]/129835292 [NECTIN4] --- 129835292 [NECTIN4]
  129835292 [NECTIN4] -> 129825082 [AF6]
  cadm1a/129822579 [NECTIN3]/129868564 [NECTIN3] --- cadm1a
  cadm1a -> caska group
  129817552 [FYN]/129825007 [FYN] -> plcg1/plcg2/129869523 [PLCG1] (phosphorylation)
  plcg1/plcg2/129869523 [PLCG1] -> Calcium cation (indirect effect)
  plcg1/plcg2/129869523 [PLCG1] -> 129853034 [ERK] group (indirect effect)
  129819519 [CRTAM]/129868057 [CRTAM] --- cadm1a
  pik3ca group (pik3ca, pik3cd, 129813802 [PIK3R1_2_3], 129814381 [PIK3CA_B_D], 129822350 [PIK3CA_B_D], 129823769 [PIK3CA_B_D], 129831796 [PIK3CA_B_D], 129866024 [PIK3CA_B_D]) -> akt2 group (indirect effect)
  akt2 group -| foxo1a/129862898 [FOXO1]/129868713 [FOXO1] (phosphorylation)
  129840533 [CD28]/129840579 [CD28] -> pik3ca group
  pik3ca group -> pdpk1b group (pdpk1b, 129830415 [PDPK1], 129833081 [PDPK1], 129860344 [PDPK1]) (indirect effect)
  pdpk1b group -> akt2 group (indirect effect)
  129822579 [NECTIN3]/129868564 [NECTIN3] --- 129863389 [TIGIT]
  inpp5d/129869460 [SHIP1] -| map2k1 group (map2k1, map2k2a, map2k2b, 129824343 [MAP2K2], 129855168 [MAP2K2]); pik3ca group; 129834185 [TRAF6]/129849325 [TRAF6] (indirect effect)

Genes:
  129813716: myosin light chain kinase 2, skeletal/cardiac muscle-like [K00907; EC 2.7.11.18]
  129816350: myosin light chain kinase, smooth muscle-like isoform X1 [K00907; EC 2.7.11.18]
  129821341: myosin light chain kinase, smooth muscle-like isoform X1 [K00907; EC 2.7.11.18]
  129824126: myosin light chain kinase 2, skeletal/cardiac muscle-like [K00907; EC 2.7.11.18]
  129829771: myosin light chain kinase, smooth muscle-like isoform X1 [K00907; EC 2.7.11.18]
  129832964: myosin light chain kinase, smooth muscle-like [K00907; EC 2.7.11.18]
  129834336: myosin light chain kinase 3-like isoform X1 [K00907; EC 2.7.11.18]
  129854158: myosin light chain kinase 3-like [K00907; EC 2.7.11.18]
  129855130: myosin light chain kinase, smooth muscle-like [K00907; EC 2.7.11.18]
  129855476: myosin light chain kinase 2, skeletal/cardiac muscle-like [K00907; EC 2.7.11.18]
  mylk2 (129860941): (RefSeq) myosin light chain kinase 2, skeletal/cardiac muscle [K00907; EC 2.7.11.18]
  pik3ca (129810535): (RefSeq) phosphatidylinositol 4,5-bisphosphate 3-kinase catalytic subunit alpha isoform [K00922; EC 2.7.1.153]
  129814381: phosphatidylinositol 4,5-bisphosphate 3-kinase catalytic subunit alpha isoform-like [K00922; EC 2.7.1.153]
  129822350: phosphatidylinositol 4,5-bisphosphate 3-kinase catalytic subunit beta isoform-like [K00922; EC 2.7.1.153]
  129823769: phosphatidylinositol 4,5-bisphosphate 3-kinase catalytic subunit alpha isoform-like isoform X1 [K00922; EC 2.7.1.153]
  pik3cd (129830130): (RefSeq) phosphatidylinositol 4,5-bisphosphate 3-kinase catalytic subunit delta isoform isoform X1 [K00922; EC 2.7.1.153]
  129831796: phosphatidylinositol 4,5-bisphosphate 3-kinase catalytic subunit beta isoform-like [K00922; EC 2.7.1.153]
  129866024: phosphatidylinositol 4,5-bisphosphate 3-kinase catalytic subunit alpha isoform-like isoform X1 [K00922; EC 2.7.1.153]
  plcg1 (129861464): (RefSeq) 1-phosphatidylinositol 4,5-bisphosphate phosphodiesterase gamma-1 isoform X1 [K01116; EC 3.1.4.11]
  129869523: 1-phosphatidylinositol 4,5-bisphosphate phosphodiesterase gamma-1-like [K01116; EC 3.1.4.11]
  ctnnb1 (129842561): catenin beta 1 [K02105]
  129813802: phosphatidylinositol 3-kinase regulatory subunit gamma-like isoform X1 [K02649]
  prkcab (129824809): (RefSeq) protein kinase C alpha type [K02677; EC 2.7.11.13]
  129839135: protein kinase C alpha type isoform X1 [K02677; EC 2.7.11.13]
  gsk3ba (129816819): (RefSeq) glycogen synthase kinase-3 beta isoform X1 [K03083; EC 2.7.11.26]
  129821592: glycogen synthase kinase-3 beta-like [K03083; EC 2.7.11.26]
  129840707: glycogen synthase kinase-3 beta-like isoform X1 [K03083; EC 2.7.11.26]
  129859541: glycogen synthase kinase-3 beta-like isoform X1 [K03083; EC 2.7.11.26]
  inpp5d (129867624): (RefSeq) phosphatidylinositol 3,4,5-trisphosphate 5-phosphatase 1 [K03084; EC 3.1.3.86]
  129869460: phosphatidylinositol 3,4,5-trisphosphate 5-phosphatase 1-like isoform X1 [K03084; EC 3.1.3.86]
  129834185: TNF receptor-associated factor 6-like [K03175; EC 2.3.2.27]
  129849325: TNF receptor-associated factor 6-like [K03175; EC 2.3.2.27]
  fga (129865978): fibrinogen alpha chain [K03903]
  fgb (129865992): fibrinogen beta chain [K03904]
  129826300: ras GTPase-activating protein 1-like isoform X1 [K04352]
  129853133: ras GTPase-activating protein 1-like isoform X1 [K04352]
  129818225: fibroblast growth factor receptor 1-A-like [K04362; EC 2.7.10.1]
  fgfr1a (129826276): (RefSeq) fibroblast growth factor receptor 1-A isoform X1 [K04362; EC 2.7.10.1]
  129853534: fibroblast growth factor receptor 1-A-like isoform X1 [K04362; EC 2.7.10.1]
  fgfr1b (129863785): (RefSeq) fibroblast growth factor receptor 1b isoform X1 [K04362; EC 2.7.10.1]
  map2k1 (129856884): (RefSeq) dual specificity mitogen-activated protein kinase kinase 1 isoform X1 [K04368; EC 2.7.12.2]
  map2k2a (129810646): (RefSeq) dual specificity mitogen-activated protein kinase kinase 2a [K04369; EC 2.7.12.2]
  map2k2b (129813951): (RefSeq) dual specificity mitogen-activated protein kinase kinase 2b [K04369; EC 2.7.12.2]
  129824343: dual specificity mitogen-activated protein kinase kinase 2-like [K04369; EC 2.7.12.2]
  129855168: dual specificity mitogen-activated protein kinase kinase 2-like isoform X1 [K04369; EC 2.7.12.2]
  129853034: mitogen-activated protein kinase 1 [K04371; EC 2.7.11.24]
  129855562: mitogen-activated protein kinase 1-like [K04371; EC 2.7.11.24]
  129855696: mitogen-activated protein kinase 1-like [K04371; EC 2.7.11.24]
  129868193: mitogen-activated protein kinase 1-like [K04371; EC 2.7.11.24]
  129824715: ras-related C3 botulinum toxin substrate 1-like isoform X1 [K04392]
  cdc42 (129815598): cell division control protein 42 homolog isoform X1 [K04393]
  129849441: cell division control protein 42 homolog isoform X1 [K04393]
  129857228: cell division control protein 42 homolog [K04393]
  129822237: serine/threonine-protein kinase PAK 1-like [K04409; EC 2.7.11.1]
  129832099: serine/threonine-protein kinase PAK 1-like [K04409; EC 2.7.11.1]
  129810610: serine/threonine-protein kinase PAK 2-like [K04410; EC 2.7.11.1]
  129855240: serine/threonine-protein kinase PAK 2 [K04410; EC 2.7.11.1]
  129859766: serine/threonine-protein kinase PAK 2-like [K04410; EC 2.7.11.1]
  129859801: serine/threonine-protein kinase PAK 2-like [K04410; EC 2.7.11.1]
  mapk10 (129812688): (RefSeq) mitogen-activated protein kinase 10 isoform X1 [K04440; EC 2.7.11.24]
  129819093: mitogen-activated protein kinase 10-like isoform X1 [K04440; EC 2.7.11.24]
  129829182: mitogen-activated protein kinase 8-like isoform X1 [K04440; EC 2.7.11.24]
  129835622: mitogen-activated protein kinase 8 isoform X1 [K04440; EC 2.7.11.24]
  129836067: mitogen-activated protein kinase 8-like isoform X1 [K04440; EC 2.7.11.24]
  129853839: mitogen-activated protein kinase 8-like isoform X1 [K04440; EC 2.7.11.24]
  129857902: mitogen-activated protein kinase 9-like isoform X1 [K04440; EC 2.7.11.24]
  mapk9 (129863535): (RefSeq) mitogen-activated protein kinase 9 [K04440; EC 2.7.11.24]
  129814857: mitogen-activated protein kinase 14A-like isoform X1 [K04441; EC 2.7.11.24]
  129829594: mitogen-activated protein kinase 14A-like [K04441; EC 2.7.11.24]
  129829604: mitogen-activated protein kinase 14A-like isoform X1 [K04441; EC 2.7.11.24]
  mapk13 (129830181): (RefSeq) mitogen-activated protein kinase 13 [K04441; EC 2.7.11.24]
  129838214: mitogen-activated protein kinase 12-like [K04441; EC 2.7.11.24]
  129838215: mitogen-activated protein kinase 11-like isoform X1 [K04441; EC 2.7.11.24]
  129851481: mitogen-activated protein kinase 14A-like [K04441; EC 2.7.11.24]
  129860481: mitogen-activated protein kinase 14A-like [K04441; EC 2.7.11.24]
  129860492: mitogen-activated protein kinase 14A isoform X1 [K04441; EC 2.7.11.24]
  129862354: mitogen-activated protein kinase 12-like [K04441; EC 2.7.11.24]
  129864985: mitogen-activated protein kinase 12-like isoform X1 [K04441; EC 2.7.11.24]
  mapk11 (129864986): (RefSeq) mitogen-activated protein kinase 11 [K04441; EC 2.7.11.24]
  mapk12a (129866849): (RefSeq) mitogen-activated protein kinase 12 isoform X1 [K04441; EC 2.7.11.24]
  129811608: RAC-alpha serine/threonine-protein kinase [K04456; EC 2.7.11.1]
  129812717: RAC-alpha serine/threonine-protein kinase-like [K04456; EC 2.7.11.1]
  129817386: RAC-alpha serine/threonine-protein kinase-like isoform X1 [K04456; EC 2.7.11.1]
  akt2 (129822379): (RefSeq) RAC-beta serine/threonine-protein kinase [K04456; EC 2.7.11.1]
  129825194: RAC-alpha serine/threonine-protein kinase-like isoform X1 [K04456; EC 2.7.11.1]
  akt3a (129828808): (RefSeq) RAC-gamma serine/threonine-protein kinase [K04456; EC 2.7.11.1]
  129831775: RAC-beta serine/threonine-protein kinase [K04456; EC 2.7.11.1]
  129838414: RAC-gamma serine/threonine-protein kinase-like [K04456; EC 2.7.11.1]
  129839573: RAC-gamma serine/threonine-protein kinase-like [K04456; EC 2.7.11.1]
  129863537: RAC-beta serine/threonine-protein kinase-like [K04456; EC 2.7.11.1]
  129868686: RAC-beta serine/threonine-protein kinase-like [K04456; EC 2.7.11.1]
  129832484: interleukin 1 receptor accessory protein [K04723]
  129864887: potassium voltage-gated channel subfamily A member 1-like [K04874]
  kcnq3 (129814452): potassium voltage-gated channel KQT-like subfamily member 3 [K04928]
  trpc6a (129867920): transient receptor potential cation channel subfamily C member 6 [K04969]
  kdr (129855392): (RefSeq) vascular endothelial growth factor receptor 2 isoform X1 [K05098; EC 2.7.10.1]
  ntrk3a (129862628): (RefSeq) NT-3 growth factor receptor isoform X1 [K05101; EC 2.7.10.1]
  129867202: NT-3 growth factor receptor-like isoform X1 [K05101; EC 2.7.10.1]
  129828634: brain-specific angiogenesis inhibitor 1-associated protein 2-like isoform X1 [K05627]
  baiap2b (129860899): brain-specific angiogenesis inhibitor 1-associated protein 2 isoform X1 [K05627]
  magi1b (129815109): membrane-associated guanylate kinase, WW and PDZ domain-containing protein 1b isoform X1 [K05631]
  129854331: LOW QUALITY PROTEIN: B-cadherin-like [K05689]
  129813543: receptor-type tyrosine-protein phosphatase F-like [K05695; EC 3.1.3.48]
  ptprfa (129855461): (RefSeq) protein tyrosine phosphatase receptor type Fa isoform X1 [K05695; EC 3.1.3.48]
  129837502: tyrosine-protein phosphatase non-receptor type 6-like isoform X1 [K05697; EC 3.1.3.48]
  129857222: tyrosine-protein phosphatase non-receptor type 6-like isoform X1 [K05697; EC 3.1.3.48]
  129825082: afadin-like isoform X1 [K05702]
  129817552: tyrosine-protein kinase Fyn-like isoform X1 [K05703; EC 2.7.10.2]
  129825007: tyrosine-protein kinase Fyn-like [K05703; EC 2.7.10.2]
  129815722: proto-oncogene tyrosine-protein kinase Src-like isoform X1 [K05704; EC 2.7.10.2]
  129829761: proto-oncogene tyrosine-protein kinase Src isoform X1 [K05704; EC 2.7.10.2]
  129840603: proto-oncogene tyrosine-protein kinase Src-like isoform X1 [K05704; EC 2.7.10.2]
  129860632: proto-oncogene tyrosine-protein kinase Src-like isoform X1 [K05704; EC 2.7.10.2]
  129820226: focal adhesion kinase 1-like isoform X1 [K05725; EC 2.7.10.2]
  129830975: focal adhesion kinase 1-like isoform X1 [K05725; EC 2.7.10.2]
  129837645: focal adhesion kinase 1-like isoform X1 [K05725; EC 2.7.10.2]
  129834689: tyrosine-protein kinase CSK-like [K05728; EC 2.7.10.4]
  129854434: tyrosine-protein kinase CSK [K05728; EC 2.7.10.4]
  129861913: tyrosine-protein kinase CSK-like [K05728; EC 2.7.10.4]
  129866613: tyrosine-protein kinase CSK-like [K05728; EC 2.7.10.4]
  129863334: serine/threonine-protein kinase PAK 3-like isoform X1 [K05733; EC 2.7.11.1]
  129868957: serine/threonine-protein kinase PAK 3 isoform X1 [K05733; EC 2.7.11.1]
  129822044: serine/threonine-protein kinase PAK 4-like [K05734; EC 2.7.11.1]
  129832218: serine/threonine-protein kinase PAK 4-like [K05734; EC 2.7.11.1]
  129811593: serine/threonine-protein kinase PAK 6-like isoform X1 [K05735; EC 2.7.11.1]
  129812731: serine/threonine-protein kinase PAK 6-like isoform X1 [K05735; EC 2.7.11.1]
  129817729: serine/threonine-protein kinase PAK 6-like [K05735; EC 2.7.11.1]
  129817201: serine/threonine-protein kinase PAK 5-like isoform X1 [K05736; EC 2.7.11.1]
  129825351: serine/threonine-protein kinase PAK 5-like isoform X1 [K05736; EC 2.7.11.1]
  zgc:86896 (129833701): actin related protein 2/3 complex, subunit 1A/1B [K05757]
  arpc1b (129839654): actin related protein 2/3 complex, subunit 1A/1B [K05757]
  arpc1a (129839656): actin related protein 2/3 complex, subunit 1A/1B [K05757]
  129815324: paxillin-like [K05760]
  129840652: radixin-like [K05762]
  129814088: tyrosine-protein kinase Lyn-like [K05854; EC 2.7.10.2]
  129824045: tyrosine-protein kinase Lyn-like [K05854; EC 2.7.10.2]
  129811555: proto-oncogene tyrosine-protein kinase LCK-like [K05856; EC 2.7.10.2]
  129812769: proto-oncogene tyrosine-protein kinase LCK-like [K05856; EC 2.7.10.2]
  plcg2 (129867140): (RefSeq) 1-phosphatidylinositol 4,5-bisphosphate phosphodiesterase gamma-2 isoform X1 [K05859; EC 3.1.4.11]
  129813587: protein kinase C iota type-like [K06069; EC 2.7.11.13]
  prkci (129824469): (RefSeq) protein kinase C iota type [K06069; EC 2.7.11.13]
  nectin1b (129842102): poliovirus receptor-related protein 1 [K06081]
  129867927: poliovirus receptor-related protein 1 [K06081]
  129816431: F-box protein 20 [K06084]
  129811116: afadin- and alpha-actinin-binding protein-like isoform X1 [K06085]
  129824197: afadin- and alpha-actinin-binding protein-like isoform X1 [K06085]
  129862858: junctional adhesion molecule 1 [K06089]
  f11r.1 (129868722): junctional adhesion molecule 1 [K06089]
  129865734: multiple PDZ domain protein-like isoform X1 [K06095]
  caska (129816129): (RefSeq) peripheral plasma membrane protein CASK isoform X1 [K06103; EC 2.7.11.1]
  129820868: peripheral plasma membrane protein CASK-like isoform X1 [K06103; EC 2.7.11.1]
  129844796: peripheral plasma membrane protein CASK-like isoform X1 [K06103; EC 2.7.11.1]
  129845641: peripheral plasma membrane protein CASK-like isoform X1 [K06103; EC 2.7.11.1]
  sptan1 (129818909): spectrin alpha, non-erythrocytic (fodrin) [K06114]
  129863624: spectrin alpha, non-erythrocytic (fodrin) [K06114]
  129832363: spectrin beta chain, non-erythrocytic 4-like isoform X1 [K06115]
  129858541: spectrin beta chain, non-erythrocytic 1-like isoform X1 [K06115]
  129830415: 3-phosphoinositide-dependent protein kinase 1-like isoform X1 [K06276; EC 2.7.11.1]
  129833081: 3-phosphoinositide-dependent protein kinase 1-like [K06276; EC 2.7.11.1]
  pdpk1b (129856171): (RefSeq) 3-phosphoinositide dependent protein kinase 1b [K06276; EC 2.7.11.1]
  129860344: 3-phosphoinositide-dependent protein kinase 1-like [K06276; EC 2.7.11.1]
  129854250: integrin alpha M [K06461]
  129821377: integrin beta-2-like [K06464]
  129840533: T-cell-specific surface glycoprotein CD28-like [K06470]
  129840579: T-cell-specific surface glycoprotein CD28-like [K06470]
  129831957: neural cell adhesion molecule 1-like isoform X1 [K06491]
  129840288: neural cell adhesion molecule 2-like [K06491]
  129822579: nectin-3-like protein [K06592]
  129868564: nectin-3-like protein isoform X1 [K06592]
  129835292: nectin-4-like [K06593]
  129818450: tyrosine-protein kinase ABL1-like isoform X1 [K06619; EC 2.7.10.2]
  129863583: tyrosine-protein kinase ABL1-like isoform X1 [K06619; EC 2.7.10.2]
  jam2a (129840379): junctional adhesion molecule 2A [K06735]
  129821933: roundabout homolog 1-like isoform X1 [K06753]
  129868045: roundabout homolog 3-like isoform X1 [K06755]
  129819106: deleted in colorectal carcinoma [K06765]
  129813613: myelin protein P0-like isoform X1 [K06770]
  129835195: receptor-type tyrosine-protein phosphatase delta-like isoform X1 [K06777; EC 3.1.3.48]
  129842588: receptor-type tyrosine-protein phosphatase delta-like [K06777; EC 3.1.3.48]
  129866077: receptor-type tyrosine-protein phosphatase delta-like isoform X1 [K06777; EC 3.1.3.48]
  129811066: receptor-type tyrosine-protein phosphatase S-like isoform X1 [K06778; EC 3.1.3.48]
  129813934: receptor-type tyrosine-protein phosphatase S-like isoform X1 [K06778; EC 3.1.3.48]
  129824322: receptor-type tyrosine-protein phosphatase S-like isoform X1 [K06778; EC 3.1.3.48]
  ptprsa (129867433): (RefSeq) receptor-type tyrosine-protein phosphatase S isoform X1 [K06778; EC 3.1.3.48]
  cadm1a (129819120): cell adhesion molecule 1a isoform X1 [K06781]
  129837981: cell adhesion molecule 4-like isoform X1 [K06783]
  129857249: cell adhesion molecule 4-like isoform X1 [K06783]
  igsf5a (129817343): junctional adhesion molecule 4 [K06786]
  igsf5b (129822144): junctional adhesion molecule 4 [K06786]
  129868043: endothelial cell-selective adhesion molecule-like [K06787]
  129822121: CXADR-like membrane protein [K06789]
  129859823: slit homolog 1 protein-like isoform X1 [K06838]
  129845469: slit 2 [K06839]
  129836450: netrin-1-like [K06843]
  129839873: netrin-1 isoform X1 [K06843]
  slit3 (129857879): slit homolog 3 protein isoform X1 [K06850]
  foxo1a (129822482): (RefSeq) forkhead box protein O1-A [K07201]
  129862898: forkhead box protein O1-A-like [K07201]
  129868713: forkhead box protein O1-A-like [K07201]
  ptpn11a (129813490): (RefSeq) tyrosine-protein phosphatase non-receptor type 11 isoform X1 [K07293; EC 3.1.3.48]
  129818734: tyrosine-protein phosphatase non-receptor type 11 [K07293; EC 3.1.3.48]
  129830189: tyrosine-protein phosphatase non-receptor type 11-like isoform X1 [K07293; EC 3.1.3.48]
  129860452: tyrosine-protein phosphatase non-receptor type 11-like isoform X1 [K07293; EC 3.1.3.48]
  nck1b (129823280): NCK adaptor protein 1 [K07365]
  129858927: NCK adaptor protein 1 [K07365]
  129812748: tubulin alpha-8 chain-like [K07374]
  129816955: tubulin alpha chain-like [K07374]
  129843052: tubulin alpha chain-like [K07374]
  tuba5 (129860739): tubulin alpha 5 [K07374]
  129819733: tubulin beta chain [K07375]
  129823624: tubulin beta-2A chain-like [K07375]
  129831249: tubulin beta chain [K07375]
  129833520: tubulin beta-4B chain-like [K07375]
  129834736: tubulin beta-3 chain [K07375]
  129840602: tubulin beta-4B chain-like [K07375]
  129857567: tubulin beta-4B chain-like [K07375]
  nlgn3a (129827361): neuroligin-3a isoform X1 [K07378]
  129835253: neuroligin-2-like isoform X1 [K07378]
  129840753: neuroligin-4, X-linked-like isoform X1 [K07378]
  129859578: neuroligin-4, X-linked-like isoform X1 [K07378]
  129868519: neuroligin-3-like isoform X1 [K07378]
  129868859: neuroligin-2-like isoform X1 [K07378]
  129814221: netrin receptor UNC5C-like [K07521]
  unc5a (129858536): netrin receptor UNC5A [K07521]
  129844736: netrin-G1 ligand [K07523]
  129851033: netrin-G1 ligand [K07523]
  lrrc4ca (129862273): netrin-G1 ligand [K07523]
  129812931: ADP-ribosylation factor 6-like [K07941]
  129814580: SH2 domain-containing protein 1A [K07990]
  129815898: SH2 domain-containing protein 1A [K07990]
  sh2d1ab (129865655): SH2 domain-containing protein 1A [K07990]
  ezra (129813298): ezrin [K08007]
  ezrb (129817662): ezrin [K08007]
  129824826: ezrin [K08007]
  rapgef2b (129827977): Rap guanine nucleotide exchange factor 2 [K08018]
  129858248: Rap guanine nucleotide exchange factor 2 [K08018]
  129838909: receptor-type tyrosine-protein phosphatase zeta-like isoform X1 [K08114; EC 3.1.3.48]
  129855080: receptor-type tyrosine-protein phosphatase zeta-like isoform X1 [K08114; EC 3.1.3.48]
  129862715: receptor-type tyrosine-protein phosphatase zeta-like isoform X1 [K08114; EC 3.1.3.48]
  129865365: receptor-type tyrosine-protein phosphatase zeta-like isoform X1 [K08114; EC 3.1.3.48]
  129820105: triple functional domain protein-like isoform X1 [K08810; EC 2.7.11.1]
  129830927: triple functional domain protein isoform X1 [K08810; EC 2.7.11.1]
  129837732: triple functional domain protein-like isoform X1 [K08810; EC 2.7.11.1]
  129857579: triple functional domain protein-like isoform X1 [K08810; EC 2.7.11.1]
  129865871: ankyrin-2-like isoform X1 [K09255]
  129826486: dynein light chain 1, cytoplasmic [K10418]
  129829658: myosin light chain 6 [K12751]
  129848276: myosin light chain 6 [K12751]
  zgc:153867 (129860539): myosin light chain 6 [K12751]
  cd2ap (129817398): CD2-associated protein [K13738]
  129825176: CD2-associated protein [K13738]
  129835904: regulating synaptic membrane exocytosis protein 1-like [K15291]
  129863389: T-cell immunoreceptor with Ig and ITIM domains [K16350]
  129819519: cytotoxic and regulatory T-cell molecule-like isoform X1 [K16361]
  129868057: cytotoxic and regulatory T-cell molecule-like [K16361]
  gldn (129844863): gliomedin [K16364]
  129852945: Ras GTPase-activating-like protein IQGAP1 [K16848]
  zgc:101810 (129865418): actin-related protein 2 [K17260]
  129838653: protein kinase C theta type-like [K18052; EC 2.7.11.13]
  129865195: protein kinase C theta type-like [K18052; EC 2.7.11.13]
  nphs2 (129869292): podocin [K18268]
  129859162: actin-related protein 3B-like isoform X1 [K18584]
  129839676: protein kinase C beta type isoform X1 [K19662; EC 2.7.11.13]
  129844720: protein kinase C beta type-like [K19662; EC 2.7.11.13]
  129840413: protein MTSS 2-like isoform X1 [K20128]
  129854048: protein MTSS 2-like isoform X1 [K20128]
  129856856: protein MTSS 1-like isoform X1 [K20128]
  129862352: protein MTSS 2-like isoform X1 [K20128]
  dok2 (129853960): docking protein 2 [K20234]
  129857294: nephrin [K24496]
  129859649: SLIT and NTRK-like protein 1 [K25832]
  slitrk2 (129827606): SLIT and NTRK-like protein 2 [K25833]
  129857848: SLIT and NTRK-like protein 2 [K25833]
  slitrk3a (129822456): SLIT and NTRK-like protein 3 [K25834]
  129840304: SLIT and NTRK-like protein 3 [K25834]
  129859744: SLIT and NTRK-like protein 3 [K25834]
  ppfia4 (129815612): liprin-alpha-4 isoform X1 [K26226]
  129860378: liprin-alpha-3-like isoform X1 [K26226]
